A KEGG organism pathway
Organism: Sphingobacterium spiritivorum (Prokaryotes > Bacteria > Bacteroidota > Sphingobacterium)
Genes are placed on KEGG's reference pathway by orthology. The organism may not use every step.

## Reactions
* 1-Hydroxymethylnaphthalene => 1-Naphthaldehyde. 1-Hydroxymethylnaphthalene + NAD+ <=> 1-Naphthaldehyde + NADH + H+ (R06917, EC 1.1.1.1). Catalysed by alcohol dehydrogenase, propanol-preferring: adhP (I6J01_04955).
* (2-Naphthyl)methanol => 2-Naphthaldehyde. (2-Naphthyl)methanol + NAD+ <=> 2-Naphthaldehyde + NADH + H+ (R06927, EC 1.1.1.1). Catalysed by alcohol dehydrogenase, propanol-preferring: adhP.

Name of this pathway: Naphthalene degradation - Sphingobacterium spiritivorum
KEGG pathway sspi00626
Class: Metabolism > Xenobiotics biodegradation and metabolism
